One subsystem of EMBL GEMs Spirochaeta thermophila DSM 6578, a genome-scale metabolic model of Spirochaeta thermophila DSM 6578: 13 reactions and 10 genes.
The model file names no subsystems; reactions are grouped by the subsystem or pathway that their identifiers have in BiGG, VMH, KEGG or MetaCyc, so a group may be only a fragment of its pathway.

reaction | equation | compartment | EC | gene rule | PMID
Adenosylhomocysteinase | S-Adenosyl-L-homocysteine + H2O <=> Adenosine + L-Homocysteine | cytosol | 3.3.1.1 | WP_014623708.1 | -
Cystathionine beta synthase | L-Homocysteine + L-Serine => L-Cystathionine + H2O | cytosol | 4.2.1.22 | WP_014625109.1 | -
Cystathionine g lyase | L-Cystathionine + H2O => 2-Oxobutanoate + L-Cysteine + Ammonium | cytosol | 4.4.1.1 | - | -
O-succinylhomoserine lyase (L-cysteine) | L-Cysteine + O-Succinyl-L-homoserine => L-Cystathionine + H+ + Succinate | cytosol | 2.5.1.48 | WP_014624517.1 | -
Cystathionine b-lyase | L-Cystathionine + H2O => L-Homocysteine + Ammonium + Pyruvate | cytosol | 4.4.1.8 | - | -
Methionine synthase | 5-Methyltetrahydrofolate + L-Homocysteine => H+ + L-Methionine + 5,6,7,8-Tetrahydrofolate | cytosol | 2.1.1.13 | WP_014623889.1 or WP_014625316.1 | -
Methionine adenosyltransferase | ATP + H2O + L-Methionine => S-Adenosyl-L-methionine + Phosphate + Diphosphate | cytosol | 2.5.1.6 | WP_014623709.1 | -
METS | 5-Methyltetrahydrofolate + L-Homocysteine => L-Methionine + 5,6,7,8-Tetrahydrofolate | cytosol | 2.1.1.13 | WP_014623889.1 or WP_014625316.1 | -
S-adenosylhomocysteine nucleosidase | S-Adenosyl-L-homocysteine + H2O => Adenine + S-Ribosyl-L-homocysteine | cytosol | 3.2.2.9 | WP_014624537.1 | -
Homoserine O trans acetylase | Acetyl-CoA + L-Homoserine <=> CoA + O Acetyl L homoserine | cytosol | 2.3.1.31 | WP_014624517.1 or WP_014624986.1 or (WP_014624986.1 and WP_014624987.1) | -
O acetylhomoserine  thiol  lyase | Hydrogen sulfide + O Acetyl L homoserine => Acetate + H+ + L-Homocysteine | cytosol | 2.5.1.49 | WP_014624517.1 or WP_014625275.1 | -
Homoserine O-succinyltransferase | L-Homoserine + Succinyl-CoA => CoA + O-Succinyl-L-homoserine | cytosol | 2.3.1.46 | - | -
O-succinylhomoserine lyase (H2S) | Hydrogen sulfide + O-Succinyl-L-homoserine => H+ + L-Homocysteine + Succinate | cytosol | 2.5.1.48 | WP_014624517.1 | -

Subsystem: Methionine Metabolism